L-arginine biosynthesis in Brevibacterium aurantiacum

Class: Amino-acid biosynthesis. Proteins placed by automatic annotation (unreviewed entries).

Sub-pathway: N(2)-acetyl-L-ornithine from L-glutamate
Step 1 of 4: amino-acid N-acetyltransferase (EC 2.3.1.1); glutamate N-acetyltransferase (EC 2.3.1.35). Genes: argJ (BAUR9175_03709, A0A2H1KPB0), argJ (FO013_11265, A0A556CFJ0)
  L-glutamate + acetyl-CoA = N-acetyl-L-glutamate + CoA + H(+) [RHEA:24292]
  N(2)-acetyl-L-ornithine + L-glutamate = N-acetyl-L-glutamate + L-ornithine [RHEA:15349]
Step 2 of 4: acetylglutamate kinase (EC 2.7.2.8). Genes: argB (BAUR9175_03710, A0A2H1KP42), argB (FO013_11270, A0A556CFI7)
  N-acetyl-L-glutamate + ATP = N-acetyl-L-glutamyl 5-phosphate + ADP [RHEA:14629]
Step 3 of 4: N-acetyl-gamma-glutamyl-phosphate reductase (EC 1.2.1.38). Genes: argC (BAUR9175_03708, A0A2H1KP84), argC (FO013_11260, A0A556CFI0)
  N-acetyl-L-glutamate 5-semialdehyde + phosphate + NADP(+) = N-acetyl-L-glutamyl 5-phosphate + NADPH + H(+) [RHEA:21588]

Sub-pathway: carbamoyl phosphate from bicarbonate
Step 1 of 1: carbamoyl-phosphate synthase (glutamine-hydrolyzing) (EC 6.3.5.5). Genes: carA (BAUR9175_00106, A0A1D7W4L3), carA (FO013_06735, A0A556CLB1)
  hydrogencarbonate + L-glutamine + 2 ATP + H2O = carbamoyl phosphate + L-glutamate + 2 ADP + phosphate + 2 H(+) [RHEA:18633]
  L-glutamine + H2O = L-glutamate + NH4(+) [RHEA:15889]
Step 1 of 1: carbamoyl-phosphate synthase (glutamine-hydrolyzing) (EC 6.3.5.5); carbamoyl-phosphate synthase (ammonia) (EC 6.3.4.16). Genes: carB (BAUR9175_00105, A0A2H1HIK8), carB (FO013_06730, A0A556CKB7)
  hydrogencarbonate + L-glutamine + 2 ATP + H2O = carbamoyl phosphate + L-glutamate + 2 ADP + phosphate + 2 H(+) [RHEA:18633]
  hydrogencarbonate + NH4(+) + 2 ATP = carbamoyl phosphate + 2 ADP + phosphate + 2 H(+) [RHEA:18029]

Sub-pathway: L-arginine from L-ornithine and carbamoyl phosphate
Step 2 of 3: argininosuccinate synthase (EC 6.3.4.5). Genes: argG (BAUR9175_00797, A0A2H1ITV0), argG (FO013_01530, A0A556CQT2)
  L-citrulline + L-aspartate + ATP = 2-(N(omega)-L-arginino)succinate + AMP + diphosphate + H(+) [RHEA:10932]
Step 3 of 3: argininosuccinate lyase (EC 4.3.2.1). Genes: argH (BAUR9175_03715, A0A2H1KPW9), argH (FO013_11290, A0A556CFH6)
  2-(N(omega)-L-arginino)succinate = fumarate + L-arginine [RHEA:24020]

Not placed at a step:
Other members. Genes: argR (BAUR9175_03713, A0A2H1KPD8), argR (FO013_11285, A0A556CFW0)
